Organism: Falsirhodobacter algicola. Proteins placed by automatic annotation (unreviewed entries).

Sub-pathway: L-leucine from 3-methyl-2-oxobutanoate
Step 1 of 4: 2-isopropylmalate synthase (EC 2.3.3.13). Genes: leuA (GR316_10635, A0A8J8MUH1)
  3-methyl-2-oxobutanoate + acetyl-CoA + H2O = (2S)-2-isopropylmalate + CoA + H(+) [RHEA:21524]
Step 2 of 4: 3-isopropylmalate dehydratase (EC 4.2.1.33). Genes: leuC (GR316_09660, A0A8J8MU51), leuD (GR316_09655, A0A8J8MU80)
  (2R,3S)-3-isopropylmalate = (2S)-2-isopropylmalate [RHEA:32287]
Step 3 of 4: 3-isopropylmalate dehydrogenase (EC 1.1.1.85). Genes: leuB (GR316_08400, A0A8J8MU64)
  (2R,3S)-3-isopropylmalate + NAD(+) = 4-methyl-2-oxopentanoate + CO2 + NADH [RHEA:32271]
Step 4 of 4: branched-chain-amino-acid transaminase (EC 2.6.1.42). Genes: ilvE (GR316_07465, A0A8J8MSZ1)
  L-isoleucine + 2-oxoglutarate = (S)-3-methyl-2-oxopentanoate + L-glutamate [RHEA:24801]
  L-valine + 2-oxoglutarate = 3-methyl-2-oxobutanoate + L-glutamate [RHEA:24813]
  L-leucine + 2-oxoglutarate = 4-methyl-2-oxopentanoate + L-glutamate [RHEA:18321]

Pathway: L-leucine biosynthesis (amino-acid biosynthesis) in Falsirhodobacter algicola.
